A KEGG organism pathway
Organism: Micromonas pusilla (Eukaryotes > Plants > Green algae > Mamiellophyceae)
The steps and any description are KEGG's general ones. This genome's genes are matched to them by orthology.

Reaction sequence 1 (genes listed for only part of it):
Step 1: D-Ribulose 1,5-bisphosphate => 2-Phosphoglycolate + 3-Phospho-D-glycerate. D-Ribulose 1,5-bisphosphate + Oxygen <=> 3-Phospho-D-glycerate + 2-Phosphoglycolate (R03140, EC 4.1.1.39). Catalysed by ribulose-bisphosphate carboxylase small chain: MICPUCDRAFT_37117, MICPUCDRAFT_37122, MICPUCDRAFT_66674.
Step 2: 2-Phosphoglycolate => Glycolate. 2-Phosphoglycolate + H2O <=> Glycolate + Orthophosphate (R01334, EC 3.1.3.18). Catalysed by phosphoglycolate phosphatase: PGP (MICPUCDRAFT_36042).
Step 3: Glycolate + Oxygen <=> Glyoxylate + Hydrogen peroxide (R00475, EC 1.1.3.15). Catalysed by (S)-2-hydroxy-acid oxidase: GOX1 (MICPUCDRAFT_45056).
Step 4: Hydrogen peroxide => Oxygen. Reaction R00009. No gene is listed for this step.
Step 5: From the product of step 3: Glyoxylate + L-Glutamate => 2-Oxoglutarate + Glycine. Glycine + 2-Oxoglutarate <=> Glyoxylate + L-Glutamate (R00372, EC 2.6.1.44). Catalysed by alanine-glyoxylate transaminase / serine-glyoxylate transaminase / serine-pyruvate transaminase: AGT/SPT (MICPUCDRAFT_23625).
Alternative to step 5: Glyoxylate => Glycine. L-Alanine + Glyoxylate <=> Pyruvate + Glycine (R00369, EC 2.6.1.44). Catalysed by alanine-glyoxylate transaminase / serine-glyoxylate transaminase / serine-pyruvate transaminase: AGT/SPT.
Step 6: Glycine => L-Serine. 5,10-Methylenetetrahydrofolate + Glycine + H2O <=> Tetrahydrofolate + L-Serine (R00945, EC 2.1.2.1). Catalysed by glycine hydroxymethyltransferase: JGI:MicpuC2_29249 (MICPUCDRAFT_29249), JGI:MicpuC2_49634 (MICPUCDRAFT_49634), JGI:MicpuC2_49729 (MICPUCDRAFT_49729).
Step 7: L-Serine + Glyoxylate <=> Hydroxypyruvate + Glycine (R00588, EC 2.6.1.45). Catalysed by alanine-glyoxylate transaminase / serine-glyoxylate transaminase / serine-pyruvate transaminase: AGT/SPT.
Step 8: Hydroxypyruvate => D-Glycerate. D-Glycerate + NADP+ <=> Hydroxypyruvate + NADPH + H+ (R01392, EC 1.1.1.79). Catalysed by glyoxylate/succinic semialdehyde reductase: JGI:MicpuC2_30929 (MICPUCDRAFT_30929), JGI:MicpuC2_33173 (MICPUCDRAFT_33173).
Step 9: D-Glycerate => 3-Phospho-D-glycerate. ATP + D-Glycerate <=> ADP + 3-Phospho-D-glycerate (R01514, EC 2.7.1.31). Catalysed by D-glycerate 3-kinase: GLYK (MICPUCDRAFT_44766).
Step 10: From the product of step 7: Glycine => Ammonia. Glycine + Tetrahydrofolate + NAD+ <=> 5,10-Methylenetetrahydrofolate + Ammonia + CO2 + NADH + H+ (R01221, EC 1.4.1.27). Catalysed by glycine cleavage system P protein (glycine dehydrogenase): GCSP (MICPUCDRAFT_24398); dihydrolipoyl dehydrogenase: DLDH-GCSL (MICPUCDRAFT_28757), DLDH2-GCSL2 (MICPUCDRAFT_34732); glycine cleavage system H protein: GCSH (MICPUCDRAFT_37647).

Reaction sequence 2 (genes listed for only part of it):
Step 1: Acetyl-CoA + Oxaloacetate <=> Citrate. Citrate + CoA <=> Acetyl-CoA + H2O + Oxaloacetate (R00351, EC 2.3.3.1). Catalysed by citrate synthase: JGI:MicpuC2_43905 (MICPUCDRAFT_43905), JGI:MicpuC2_54016 (MICPUCDRAFT_54016).
Step 2: Citrate <=> cis-Aconitate. Citrate <=> cis-Aconitate + H2O (R01325, EC 4.2.1.3). Catalysed by aconitate hydratase: JGI:MicpuC2_70903 (MICPUCDRAFT_70903).
Step 3: cis-Aconitate <=> Isocitrate. Isocitrate <=> cis-Aconitate + H2O (R01900, EC 4.2.1.3). Catalysed by aconitate hydratase: JGI:MicpuC2_70903.
Step 4: Isocitrate => Glyoxylate. Reaction R00479. No gene is listed for this step.
Step 5: Acetyl-CoA + Glyoxylate => (S)-Malate. Reaction R00472 or R00473 then R10612. No gene is listed for this step.
Step 6: (S)-Malate <=> Oxaloacetate. (S)-Malate + NAD+ <=> Oxaloacetate + NADH + H+ (R00342, EC 1.1.1.37). Catalysed by malate dehydrogenase: MICPUCDRAFT_49609; malate dehydrogenase: MICPUCDRAFT_37587, MICPUCDRAFT_45425, MDH (MICPUCDRAFT_63993).

Further reactions:
Glycolate <=> Glyoxylate. Glycolate + NADP+ <=> Glyoxylate + NADPH + H+ (R00465, EC 1.1.1.79). Catalysed by glyoxylate/succinic semialdehyde reductase: JGI:MicpuC2_30929, JGI:MicpuC2_33173.
L-Glutamate => L-Glutamine. ATP + L-Glutamate + Ammonia <=> ADP + Orthophosphate + L-Glutamine (R00253, EC 6.3.1.2). Catalysed by glutamine synthetase: GLN (MICPUCDRAFT_30309), JGI:MicpuC2_4228 (MICPUCDRAFT_4228), GLNA (MICPUCDRAFT_55724).
L-Glutamine + 2-Oxoglutarate => L-Glutamate. 2 L-Glutamate + 2 Oxidized ferredoxin <=> L-Glutamine + 2-Oxoglutarate + 2 Reduced ferredoxin + 2 H+ (R00021, EC 1.4.7.1). Catalysed by glutamate synthase (ferredoxin): GLU (MICPUCDRAFT_70244).
Acetate => Acetyl-CoA. ATP + Acetate + CoA <=> AMP + Diphosphate + Acetyl-CoA (R00235, EC 6.2.1.1). Catalysed by acetyl-CoA synthetase: ACS (MICPUCDRAFT_70212).

Compounds on the reference map, across all species:
Oxygen; CO2; Ammonia; Pyruvate; Acetyl-CoA; L-Glutamate; 2-Oxoglutarate; Hydrogen peroxide; Acetate; Oxaloacetate; Glycine; Succinate; Glyoxylate; Formate; L-Glutamine; L-Serine; Succinyl-CoA; Propanoyl-CoA; Glycerone phosphate; Butanoyl-CoA; (S)-Malate; Citrate; Glycolate; Hydroxypyruvate; 3-Phospho-D-glycerate; Oxalate; D-Glycerate; Glycolaldehyde; Isocitrate; Oxalyl-CoA; Acetoacetyl-CoA; cis-Aconitate; meso-Tartaric acid; 2-Phospho-D-glycerate; (S)-Methylmalonyl-CoA; Formyl-CoA; Crotonoyl-CoA; Pentanoyl-CoA; (R,R)-Tartaric acid; Dihydroxyfumarate; 2-Phosphoglycolate; 4-Hydroxy-2-oxoglutarate; 2-Hydroxy-3-oxopropanoate; D-Ribulose 1,5-bisphosphate; (R)-Methylmalonyl-CoA; Ethylene glycol; Mesaconate; 3-Ethylmalate; 3-Oxalomalate; 3-Propylmalate; Formyl phosphate; 2-Hydroxy-3-oxoadipate; 2-Hydroxy-3-oxosuccinate; trans-2,3-Epoxysuccinate; (R)-3-Hydroxybutanoyl-CoA; L-threo-3-Methylaspartate; L-Malyl-CoA; L-erythro-3-Methylmalyl-CoA; 2-Methylfumaryl-CoA; N-Formylderivatives; (2S)-Ethylmalonyl-CoA; (2S)-Methylsuccinyl-CoA; (2R)-Ethylmalonyl-CoA; D-Ribulose 1-phosphate

This pathway is Glyoxylate and dicarboxylate metabolism - Micromonas pusilla.
KEGG pathway mpp00630
Class: Metabolism > Carbohydrate metabolism

Related pathways:
Glycolysis / Gluconeogenesis; Citrate cycle (TCA cycle); Pentose phosphate pathway; Ascorbate and aldarate metabolism; Fatty acid degradation; Purine metabolism; Alanine, aspartate and glutamate metabolism; Glycine, serine and threonine metabolism; Pyruvate metabolism; Carbon fixation by Calvin cycle; Vitamin B6 metabolism; Nitrogen metabolism
